A KEGG organism pathway
Organism: Pseudodesulfovibrio methanolicus (Prokaryotes > Bacteria > Thermodesulfobacteriota > Pseudodesulfovibrio)
The steps and any description are KEGG's general ones. This genome's genes are matched to them by orthology.
Only part of this genome's gene assignments is listed here.

[Genes]
* mraY (V8V93_18785): phospho-N-acetylmuramoyl-pentapeptide-transferase [K01000; EC 2.7.8.13]
* alr (V8V93_19440): alanine racemase [K01775; EC 5.1.1.1]
* murF (V8V93_18780): UDP-N-acetylmuramoyl-tripeptide--D-alanyl-D-alanine ligase [K01929; EC 6.3.2.10]
* murG (V8V93_18800): UDP-N-acetylglucosamine--N-acetylmuramyl-(pentapeptide) pyrophosphoryl-undecaprenol N-acetylglucosamine transferase [K02563; EC 2.4.1.227]

This pathway is Vancomycin resistance - Pseudodesulfovibrio methanolicus.
KEGG pathway pmen01502
Class: Human Diseases > Drug resistance: antimicrobial
